Organism: Beta vulgaris subsp. vulgaris
Source: MapMan bin assignment (MapMan store resource 534)

Genes assigned to this bin (1):
- bv5_098720_wafq

MapMan bin: Protein homeostasis > ubiquitin-proteasome system > ubiquitin-fold protein deconjugation > ubiquitin deconjugation > UCH deubiquitinase activities > deubiquitinase (UCH1/2)
Identifier: 19.2.3.1.3.1
Parent bin: Protein homeostasis > ubiquitin-proteasome system > ubiquitin-fold protein deconjugation > ubiquitin deconjugation > UCH deubiquitinase activities
